# Multi-process regulation > YDA-MAPK signalling module > MAP2K kinase (MKK4/5)

Organism: Solanum lycopersicum
Source: MapMan bin assignment (MapMan store resource 539)

Genes assigned to this bin (1):
- MKK2 (MAPKK)

Identifier: 27.14.2
Parent bin: Multi-process regulation > YDA-MAPK signalling module
